AGORA2 Bifidobacterium gallicum DSM 20093: Exchange/demand reaction
Organism: Bifidobacterium gallicum DSM 20093
127 reactions and 101 genes.

1. Demand for ATP, Cytosolic
   ATP + H2O → ADP + H+ + phosphate  (cytosol)
   MetaNetX MNXR892

2. DNA replication
   → DNA replication  (cytosol)
   Genes: (561180.4.peg.10 and 561180.4.peg.1216 and 561180.4.peg.1219 and 561180.4.peg.1229 and 561180.4.peg.126 and 561180.4.peg.1348 and 561180.4.peg.1350 and 561180.4.peg.1353 and 561180.4.peg.1354 and 561180.4.peg.1398 and 561180.4.peg.293 and 561180.4.peg.4 and 561180.4.peg.624 and 561180.4.peg.691 and 561180.4.peg.760 and 561180.4.peg.898) or (561180.4.peg.10 and 561180.4.peg.1216 and 561180.4.peg.1219 and 561180.4.peg.1229 and 561180.4.peg.126 and 561180.4.peg.1348 and 561180.4.peg.1350 and 561180.4.peg.1353 and 561180.4.peg.1354 and 561180.4.peg.293 and 561180.4.peg.4 and 561180.4.peg.624 and 561180.4.peg.691 and 561180.4.peg.760 and 561180.4.peg.898 and 561180.4.peg.930)

3. Protein biosynthesis
   → Protein biosynthesis  (cytosol)
   Genes: 561180.4.peg.1007 and 561180.4.peg.1025 and 561180.4.peg.1053 and 561180.4.peg.1055 and 561180.4.peg.1056 and 561180.4.peg.1057 and 561180.4.peg.1061 and 561180.4.peg.1062 and 561180.4.peg.1063 and 561180.4.peg.1064 and 561180.4.peg.1065 and 561180.4.peg.1066 and 561180.4.peg.1067 and 561180.4.peg.1068 and 561180.4.peg.1069 and 561180.4.peg.1070 and 561180.4.peg.1071 and 561180.4.peg.1072 and 561180.4.peg.1073 and 561180.4.peg.1074 and 561180.4.peg.1075 and 561180.4.peg.1076 and 561180.4.peg.1077 and 561180.4.peg.1078 and 561180.4.peg.1079 and 561180.4.peg.1080 and 561180.4.peg.1081 and 561180.4.peg.1085 and 561180.4.peg.1086 and 561180.4.peg.1097 and 561180.4.peg.1108 and 561180.4.peg.1109 and 561180.4.peg.1136 and 561180.4.peg.1151 and 561180.4.peg.1176 and 561180.4.peg.123 and 561180.4.peg.127 and 561180.4.peg.132 and 561180.4.peg.1325 and 561180.4.peg.1356 and 561180.4.peg.1397 and 561180.4.peg.1399 and 561180.4.peg.1400 and 561180.4.peg.1433 and 561180.4.peg.1494 and 561180.4.peg.1507 and 561180.4.peg.1508 and 561180.4.peg.1509 and 561180.4.peg.1555 and 561180.4.peg.1556 and 561180.4.peg.169 and 561180.4.peg.342 and 561180.4.peg.343 and 561180.4.peg.518 and 561180.4.peg.568 and 561180.4.peg.600 and 561180.4.peg.627 and 561180.4.peg.652 and 561180.4.peg.664 and 561180.4.peg.665 and 561180.4.peg.723 and 561180.4.peg.724 and 561180.4.peg.759 and 561180.4.peg.778 and 561180.4.peg.795 and 561180.4.peg.802 and 561180.4.peg.808 and 561180.4.peg.812 and 561180.4.peg.832 and 561180.4.peg.856 and 561180.4.peg.857 and 561180.4.peg.931 and 561180.4.peg.942 and 561180.4.peg.974

4. RNA transcription
   → RNA transcription  (cytosol)
   Genes: 561180.4.peg.1046 and 561180.4.peg.1054 and 561180.4.peg.1357 and 561180.4.peg.1367 and 561180.4.peg.3 and 561180.4.peg.456 and 561180.4.peg.460 and 561180.4.peg.461 and 561180.4.peg.796 and 561180.4.peg.805

Boundary reactions, cytosol, leaves the system: 2-(Hydroxymethyl)phenol; Sodium; teichuronic acid (GlcA + GalNac, 45 repeating unit).

Boundary reactions, cytosol, both ways: 4,5-dihydroxy-2,3-pentanedione; Produced biomass; Peptidoglycan polymer (n-1 subunits).

Boundary reactions, extracellular space, both ways: 4-Amino-5-hydroxymethyl-2-methylpyrimidine; chenodeoxycholate; L-cysteate(1-); Tyr-194 of apo-glycogenin protein (primer for glycogen synthesis); Acetate; Acetaldehyde; L-alanyl-L-aspartate; L-alanyl-L-glutamine; L-alanyl-L-glutamate; L-alanylglycine; L-alanyl-L-histidine; L-alanyl-L-leucine; L-alanyl-L-threonine; Amylopectin, 900 repeat units; amylose (n=300 repeat units, alpha-1,4-glc); L-arabinose; Arbutin; L-arginine; L-asparagine; Biotin; butanesulfonate; calcium(2+); Cadmium; L-cysteinylglycine; Cholate; Chloride; Carbon dioxide; Co2+; cytosine; Cu2+; Dextrin; glycochenodeoxycholate; 1,4-Dihydroxy-2-naphthoate; Dephospho-CoA; ethanesulfonate; Ethanol; Fe2+; Fe3+; Folate; Formate; D-Fructose; Fumarate; D-Galactose; D-Glucosamine; glycocholate; D-glucose; Glycine; Glycyl-L-asparagine; Glycyl-L-aspartate; Glycerol; Gly-Cys; Glycyl-L-glutamine; Glycyl-L-glutamate; glycogen, structure 2 (glycogenin-1,6-{7[1,4-Glc], 4[1,4-Glc]}); glycogen, structure 4 (glycogenin-1,6-{2[1,4-Glc], [1,4-Glc]}); glycogen, structure 5 (glycogenin-2[1,4-Glc]); Glycylleucine; Glycyl-L-methionine; Glycylphenylalanine; Glycylproline; Glycyl-L-tyrosine; proton; Water; hexanesulfonate; Hg2+; L-histidine; Hypoxanthine; L-isoleucine; Isethionic acid; potassium; L-lactate; Lactulose; L-leucine; Maltose; Maltohexaose; maltotriose; mannotriose (beta-1,4); D-Methionine; L-methionine; L-methionyl-L-alanine; L-Methionine Sulfoxide; magnesium; Mn2+; 3-(n-Morpholino)Propanesulfonic Acid; methanesulfonate; Sodium; Ammonium; NMN; O2; Ornithine; Lead; L-phenylalanine; hydrogenphosphate; (R)-Pantothenate; Pyridoxamine; Pyridoxal; Pyridoxine; D-ribose; Riboflavin; Salicin; sulfate; starch, structure 1 (1,6-{7[1,4-Glc], 4[1,4-Glc]}); starch, structure 2 (1,6-{2[1,4-Glc], [1,4-Glc]}); Stachyose; Succinate; Sucrose; sulfoacetate; Taurine; taurocholate; taurochenodeoxycholate; Thiamin; L-tryptophan; L-tyrosine; Urea; L-valine; aldehydo-D-xylose; Zinc.

Genes: 561180.4.peg.10, 561180.4.peg.1216, 561180.4.peg.1219, 561180.4.peg.1229, 561180.4.peg.126, 561180.4.peg.1348, 561180.4.peg.1350, 561180.4.peg.1353, 561180.4.peg.1354, 561180.4.peg.1398, 561180.4.peg.293, 561180.4.peg.4, 561180.4.peg.624, 561180.4.peg.691, 561180.4.peg.760, 561180.4.peg.898, 561180.4.peg.930, 561180.4.peg.1007, 561180.4.peg.1025, 561180.4.peg.1053, 561180.4.peg.1055, 561180.4.peg.1056, 561180.4.peg.1057, 561180.4.peg.1061, 561180.4.peg.1062, 561180.4.peg.1063, 561180.4.peg.1064, 561180.4.peg.1065, 561180.4.peg.1066, 561180.4.peg.1067, 561180.4.peg.1068, 561180.4.peg.1069, 561180.4.peg.1070, 561180.4.peg.1071, 561180.4.peg.1072, 561180.4.peg.1073, 561180.4.peg.1074, 561180.4.peg.1075, 561180.4.peg.1076, 561180.4.peg.1077, 561180.4.peg.1078, 561180.4.peg.1079, 561180.4.peg.1080, 561180.4.peg.1081, 561180.4.peg.1085, 561180.4.peg.1086, 561180.4.peg.1097, 561180.4.peg.1108, 561180.4.peg.1109, 561180.4.peg.1136, 561180.4.peg.1151, 561180.4.peg.1176, 561180.4.peg.123, 561180.4.peg.127, 561180.4.peg.132, 561180.4.peg.1325, 561180.4.peg.1356, 561180.4.peg.1397, 561180.4.peg.1399, 561180.4.peg.1400, 561180.4.peg.1433, 561180.4.peg.1494, 561180.4.peg.1507, 561180.4.peg.1508, 561180.4.peg.1509, 561180.4.peg.1555, 561180.4.peg.1556, 561180.4.peg.169, 561180.4.peg.342, 561180.4.peg.343, 561180.4.peg.518, 561180.4.peg.568, 561180.4.peg.600, 561180.4.peg.627, 561180.4.peg.652, 561180.4.peg.664, 561180.4.peg.665, 561180.4.peg.723, 561180.4.peg.724, 561180.4.peg.759, 561180.4.peg.778, 561180.4.peg.795, 561180.4.peg.802, 561180.4.peg.808, 561180.4.peg.812, 561180.4.peg.832, 561180.4.peg.856, 561180.4.peg.857, 561180.4.peg.931, 561180.4.peg.942, 561180.4.peg.974, 561180.4.peg.1046, 561180.4.peg.1054, 561180.4.peg.1357, 561180.4.peg.1367, 561180.4.peg.3, 561180.4.peg.456, 561180.4.peg.460, 561180.4.peg.461, 561180.4.peg.796, 561180.4.peg.805